Pathway: Biotin metabolism - Roseobacter fucihabitans
KEGG pathway rfu00780
Organism: Roseobacter fucihabitans (Prokaryotes > Bacteria > Alphaproteobacteria > Roseobacter)
The steps and any description are KEGG's general ones. This genome's genes are matched to them by orthology.
Class: Metabolism > Metabolism of cofactors and vitamins

## Pimeloyl-ACP biosynthesis, BioC-BioH pathway, malonyl-ACP => pimeloyl-ACP (module M00572, partly present)
1) Malonyl-[acyl-carrier protein] => Malonyl-[acp] methyl ester. Reaction R09543. No gene is listed for this step.
2) Malonyl-[acp] methyl ester => 3-Ketoglutaryl-[acp] methyl ester. Malonyl-[acp] methyl ester + Malonyl-[acyl-carrier protein] <=> 3-Ketoglutaryl-[acp] methyl ester + CO2 + Acyl-carrier protein (R10115, EC 2.3.1.179, 2.3.1.41). Catalysed by 3-oxoacyl-[acyl-carrier-protein] synthase I: fabB (ROLI_032090); 3-oxoacyl-[acyl-carrier-protein] synthase II: fabF_2 (ROLI_028740).
3) 3-Ketoglutaryl-[acp] methyl ester => 3-Hydroxyglutaryl-[acp] methyl ester. 3-Ketoglutaryl-[acp] methyl ester + NADPH + H+ <=> 3-Hydroxyglutaryl-[acp] methyl ester + NADP+ (R10116, EC 1.1.1.100). Catalysed by 3-oxoacyl-[acyl-carrier protein] reductase: fabG_2 (ROLI_012550), fabG_3 (ROLI_028770), tsaC1 (ROLI_040790).
4) 3-Hydroxyglutaryl-[acp] methyl ester => Enoylglutaryl-[acp] methyl ester. 3-Hydroxyglutaryl-[acp] methyl ester <=> Enoylglutaryl-[acp] methyl ester + H2O (R10117, EC 4.2.1.59). Catalysed by 3-hydroxyacyl-[acyl-carrier-protein] dehydratase: fabZ (ROLI_023350).
5) Enoylglutaryl-[acp] methyl ester => Glutaryl-[acp] methyl ester. Enoylglutaryl-[acp] methyl ester + NADPH + H+ <=> Glutaryl-[acp] methyl ester + NADP+ (R10118, EC 1.3.1.10). Catalysed by enoyl-[acyl-carrier protein] reductase I: fabI_1 (ROLI_018610), fabI_2 (ROLI_032100).
6) Glutaryl-[acp] methyl ester => 3-Ketopimeloyl-[acp] methyl ester. Glutaryl-[acp] methyl ester + Malonyl-[acyl-carrier protein] <=> 3-Ketopimeloyl-[acp] methyl ester + CO2 + Acyl-carrier protein (R10119, EC 2.3.1.179, 2.3.1.41). Catalysed by 3-oxoacyl-[acyl-carrier-protein] synthase I: fabB; 3-oxoacyl-[acyl-carrier-protein] synthase II: fabF_2.
7) 3-Ketopimeloyl-[acp] methyl ester => 3-Hydroxypimeloyl-[acp] methyl ester. 3-Ketopimeloyl-[acp] methyl ester + NADPH + H+ <=> 3-Hydroxypimeloyl-[acp] methyl ester + NADP+ (R10120, EC 1.1.1.100). Catalysed by 3-oxoacyl-[acyl-carrier protein] reductase: fabG_2, fabG_3, tsaC1.
8) 3-Hydroxypimeloyl-[acp] methyl ester => Enoylpimeloyl-[acp] methyl ester. 3-Hydroxypimeloyl-[acp] methyl ester <=> Enoylpimeloyl-[acp] methyl ester + H2O (R10121, EC 4.2.1.59). Catalysed by 3-hydroxyacyl-[acyl-carrier-protein] dehydratase: fabZ.
9) Enoylpimeloyl-[acp] methyl ester => Pimeloyl-[acyl-carrier protein] methyl ester. Enoylpimeloyl-[acp] methyl ester + NADPH + H+ <=> Pimeloyl-[acyl-carrier protein] methyl ester + NADP+ (R10122, EC 1.3.1.10). Catalysed by enoyl-[acyl-carrier protein] reductase I: fabI_1, fabI_2.
10) Pimeloyl-[acyl-carrier protein] methyl ester => Pimeloyl-[acyl-carrier protein]. Reaction R09725. No gene is listed for this step.

## Further reactions
  Biotin => Biotinyl-5'-AMP. ATP + Biotin <=> Diphosphate + Biotinyl-5'-AMP (R01074, EC 6.3.4.15). Catalysed by BirA family transcriptional regulator, biotin operon repressor / biotin---[acetyl-CoA-carboxylase] ligase: birA (ROLI_012500).
  Biotinyl-5'-AMP => Holo-[carboxylase]. Biotinyl-5'-AMP + Apo-[carboxylase] <=> AMP + Holo-[carboxylase] (R05145, EC 6.3.4.15). Catalysed by BirA family transcriptional regulator, biotin operon repressor / biotin---[acetyl-CoA-carboxylase] ligase: birA.
  Biotin sulfoxide => Biotin. Biotin sulfoxide + NADPH + H+ <=> Biotin + NADP+ + H2O (R10127, EC 1.-.-.-). Catalysed by biotin/methionine sulfoxide reductase: dmsA_1 (ROLI_027020).
